# Arginine biosynthesis - Gordonia alkanivorans
KEGG pathway gav00220
Organism: Gordonia alkanivorans (Prokaryotes > Bacteria > Actinomycetota > Gordonia)
Genes are placed on KEGG's reference pathway by orthology. The organism may not use every step.
Class: Metabolism > Amino acid metabolism

## Ornithine biosynthesis, glutamate => ornithine (module M00028, complete in this genome)
1. L-Glutamate => N-Acetyl-L-glutamate. Acetyl-CoA + L-Glutamate <=> CoA + N-Acetyl-L-glutamate (R00259, EC 2.3.1.1). Catalysed by amino-acid N-acetyltransferase: C5O27_13745; glutamate N-acetyltransferase / amino-acid N-acetyltransferase: C5O27_17345; N-acetylglutamate synthase: C5O27_01995.
2. N-Acetyl-L-glutamate => N-Acetyl-L-glutamate 5-phosphate. ATP + N-Acetyl-L-glutamate <=> ADP + N-Acetyl-L-glutamate 5-phosphate (R02649, EC 2.7.2.8). Catalysed by acetylglutamate kinase: argB (C5O27_17340).
3. N-Acetyl-L-glutamate 5-phosphate => N-Acetyl-L-glutamate 5-semialdehyde. N-Acetyl-L-glutamate 5-semialdehyde + Orthophosphate + NADP+ <=> N-Acetyl-L-glutamate 5-phosphate + NADPH + H+ (R03443, EC 1.2.1.38). Catalysed by N-acetyl-gamma-glutamyl-phosphate reductase: C5O27_17350.
4. N-Acetyl-L-glutamate 5-semialdehyde => N-Acetylornithine. N-Acetylornithine + 2-Oxoglutarate <=> N-Acetyl-L-glutamate 5-semialdehyde + L-Glutamate (R02283, EC 2.6.1.11). Catalysed by acetylornithine/N-succinyldiaminopimelate aminotransferase: C5O27_17335.
5. N-Acetylornithine <=> L-Ornithine. N-Acetylornithine + L-Glutamate <=> L-Ornithine + N-Acetyl-L-glutamate (R02282, EC 2.3.1.35). Catalysed by glutamate N-acetyltransferase / amino-acid N-acetyltransferase: C5O27_17345.

## Arginine biosynthesis, ornithine => arginine (module M00844, complete in this genome)
1. Carbamoyl phosphate + L-Ornithine => L-Citrulline. Carbamoyl phosphate + L-Ornithine <=> Orthophosphate + L-Citrulline (R01398, EC 2.1.3.3). Catalysed by ornithine carbamoyltransferase: argF (C5O27_17330).
2. L-Citrulline + L-Aspartate => N-(L-Arginino)succinate. ATP + L-Citrulline + L-Aspartate <=> AMP + Diphosphate + N-(L-Arginino)succinate (R01954, EC 6.3.4.5). Catalysed by argininosuccinate synthase: C5O27_17320.
3. N-(L-Arginino)succinate => L-Arginine + Fumarate. N-(L-Arginino)succinate <=> Fumarate + L-Arginine (R01086, EC 4.3.2.1). Catalysed by argininosuccinate lyase: argH (C5O27_17315).

## Ornithine-ammonia cycle (module M00978, partly present)
1. Ammonia => L-Glutamine. ATP + L-Glutamate + Ammonia <=> ADP + Orthophosphate + L-Glutamine (R00253, EC 6.3.1.2). Catalysed by glutamine synthetase: C5O27_11455, glnA (C5O27_12130), glnA (C5O27_12155), C5O27_21105, glnT (C5O27_04930).
2. L-Glutamine => Carbamoyl phosphate. 2 ATP + L-Glutamine + HCO3- + H2O <=> 2 ADP + Orthophosphate + L-Glutamate + Carbamoyl phosphate (R00575, EC 6.3.5.5). Catalysed by carbamoyl-phosphate synthase large subunit: carB (C5O27_14475); carbamoyl-phosphate synthase small subunit: C5O27_14470.
3. Carbamoyl phosphate => L-Citrulline. Reaction R01398 (argF), as in step 1 of module M00844.
4. L-Citrulline => N-(L-Arginino)succinate. Reaction R01954 (C5O27_17320), as in step 2 of module M00844.
5. N-(L-Arginino)succinate => L-Arginine. Reaction R01086 (argH), as in step 3 of module M00844.
6. L-Arginine => CO2 + Ammonia. Reaction R13308. No gene is listed for this step.

## Further reactions
  L-Glutamate <=> Ammonia. L-Glutamate + NAD+ + H2O <=> 2-Oxoglutarate + Ammonia + NADH + H+ (R00243, EC 1.4.1.2). Catalysed by glutamate dehydrogenase: C5O27_12885.
  L-Glutamate <=> Ammonia. L-Glutamate + NADP+ + H2O <=> 2-Oxoglutarate + Ammonia + NADPH + H+ (R00248, EC 1.4.1.4). Catalysed by glutamate dehydrogenase (NADP+): C5O27_16540.
  L-Arginine <=> L-Citrulline. L-Arginine + H2O <=> L-Citrulline + Ammonia (R00552, EC 3.5.3.6). Catalysed by arginine deiminase: C5O27_20405.
  L-Glutamine => Ammonia. L-Glutamine + H2O <=> L-Glutamate + Ammonia (R00256, EC 3.5.1.2, 6.3.5.5). Catalysed by glutaminase: glsA (C5O27_18265), glsA (C5O27_21910); carbamoyl-phosphate synthase large subunit: carB; carbamoyl-phosphate synthase small subunit: C5O27_14470; phosphoribosylformylglycinamidine synthase subunit PurQ / glutaminase: C5O27_01155.
  Urea <=> Urea-1-carboxylate. ATP + Urea + HCO3- <=> ADP + Orthophosphate + Urea-1-carboxylate (R00774, EC 6.3.4.6). Catalysed by urea/guanidine carboxylase: C5O27_08515.
  Urea-1-carboxylate => CO2. Urea-1-carboxylate + H2O <=> 2 CO2 + 2 Ammonia (R00005, EC 3.5.1.54). Catalysed by allophanate hydrolase: C5O27_11840, atzF (C5O27_08520).
  Urea => Ammonia + HCO3-. Urea + 2 H2O <=> HCO3- + 2 Ammonia (R13420, EC 3.5.1.5). Catalysed by urease subunit alpha: C5O27_16750; urease subunit beta: C5O27_16755; urease subunit gamma: C5O27_16760.
  2-Oxoglutarate => L-Glutamate. L-Alanine + 2-Oxoglutarate <=> Pyruvate + L-Glutamate (R00258, EC 2.6.1.2). Catalysed by alanine-synthesizing transaminase: C5O27_06780.

## Modules complete in this genome
  Ornithine biosynthesis, glutamate => ornithine (M00028)
  Arginine biosynthesis, ornithine => arginine (M00844)
